Protein translocation > mitochondrion > outer mitochondrion membrane SAM insertion system > component SAM/Tob55
Triticum turgidum, MapMan bin assignment (PLAZA 5.0)

Identifier: 23.2.2.1
Parent bin: Protein translocation > mitochondrion > outer mitochondrion membrane SAM insertion system

Genes assigned to this bin (7):
TRITD1Bv1G167630, TRITD3Av1G214080, TRITD1Av1G180680, TRITD5Av1G114320, TRITD3Bv1G197350, TRITD4Bv1G200370, TRITD5Bv1G097810
